Organism: Thiopseudomonas denitrificans. Proteins placed by automatic annotation (unreviewed entries).

Sub-pathway: chorismate from D-erythrose 4-phosphate and phosphoenolpyruvate
Step 1 of 7: 3-deoxy-7-phosphoheptulonate synthase (EC 2.5.1.54). Genes: DFQ45_11916 (A0A4R6TU16), DFQ45_11456 (A0A4R6TW13)
  D-erythrose 4-phosphate + phosphoenolpyruvate + H2O = 7-phospho-2-dehydro-3-deoxy-D-arabino-heptonate + phosphate [RHEA:14717]
Step 2 of 7: 3-dehydroquinate synthase (EC 4.2.3.4). Genes: aroB (DFQ45_11540, A0A4R6TVL3)
  7-phospho-2-dehydro-3-deoxy-D-arabino-heptonate = 3-dehydroquinate + phosphate [RHEA:21968]
Step 3 of 7: 3-dehydroquinate dehydratase (EC 4.2.1.10). Genes: aroQ (DFQ45_107112, A0A4R6U020)
  3-dehydroquinate = 3-dehydroshikimate + H2O [RHEA:21096]
Step 4 of 7: shikimate dehydrogenase (NADP(+)) (EC 1.1.1.25). Genes: aroE (DFQ45_105132, A0A4R6TXF6)
  shikimate + NADP(+) = 3-dehydroshikimate + NADPH + H(+) [RHEA:17737]
Step 5 of 7: shikimate kinase (EC 2.7.1.71). Genes: aroK (DFQ45_11539, A0A4R6TR67)
  shikimate + ATP = 3-phosphoshikimate + ADP + H(+) [RHEA:13121]
Step 6 of 7: 3-phosphoshikimate 1-carboxyvinyltransferase (EC 2.5.1.19). Genes: aroA (DFQ45_101105, A0A4R6U575)
  3-phosphoshikimate + phosphoenolpyruvate = 5-O-(1-carboxyvinyl)-3-phosphoshikimate + phosphate [RHEA:21256]
Step 7 of 7: chorismate synthase (EC 4.2.3.5). Genes: aroC (DFQ45_10122, A0A4R6U9Z9)
  5-O-(1-carboxyvinyl)-3-phosphoshikimate = chorismate + phosphate [RHEA:21020]

Pathway: chorismate biosynthesis (metabolic intermediate biosynthesis) in Thiopseudomonas denitrificans.
